Organism: Tannockella kyphosi BP52G, genome GCF_021054785.1 (Erysipelotrichia); 1 of 1 orthologous groups of one pathway present.

- Eda, 2-keto-3-deoxy-6-phosphogluconate aldolase (COG0800; EC 4.1.2.14): LRR82_RS08760 (WP_249029048.1, 208 aa), LRR82_RS09710 (WP_249029234.1, 319 aa)

Pathway or system: Entner-Doudoroff pathway.
